EMBL GEMs Acidovorax delafieldii CCH4 A2: Arginine and proline metabolism
Organism: Acidovorax delafieldii CCH4 A2
30 reactions and 23 genes.
The model file names no subsystems; reactions are grouped by the subsystem or pathway that their identifiers have in BiGG, VMH, KEGG or MetaCyc, so a group may be only a fragment of its pathway.

reaction | equation | compartment | EC | gene rule | PMID
Acetylornithine deacetylase | N2-Acetyl-L-ornithine + H2O -> Acetate + Ornithine | cytosol | 3.5.1.16 | WP_060977308.1 | -
Ornithine carbamoyltransferase | Carbamoyl phosphate + Ornithine <-> L-Citrulline + H+ + Phosphate | cytosol | 2.1.3.3 | WP_060979592.1 | -
Argininosuccinate synthase | L-Aspartate + ATP + L-Citrulline -> AMP + N(omega)-(L-Arginino)succinate + H+ + Diphosphate | cytosol | 6.3.4.5 | WP_060978831.1 | -
Argininosuccinate lyase | N(omega)-(L-Arginino)succinate <-> L-Arginine + Fumarate | cytosol | 4.3.2.1 | WP_060976931.1 | -
Arginine succinyltransferase | L-Arginine + Succinyl-CoA -> CoA + H+ + N2-Succinyl-L-arginine | cytosol | 2.3.1.109 | WP_060977654.1 | -
Succinylarginine dihydrolase | 2 H+ + 2 H2O + N2-Succinyl-L-arginine -> CO2 + 2 Ammonium + N2-Succinyl-L-ornithine | cytosol | 3.5.3.23 | WP_060977653.1 or WP_060979591.1 | -
Succinylornithine transaminase | 2-Oxoglutarate + N2-Succinyl-L-ornithine -> L-Glutamate + N2-Succinyl-L-glutamate 5-semialdehyde | cytosol | 2.6.1.81 | WP_060977653.1 or WP_060979591.1 | -
N-acetylglutamate synthase | Acetyl-CoA + L-Glutamate -> N-Acetyl-L-glutamate + CoA + H+ | cytosol | 2.3.1.1 | WP_060979141.1 | -
Acetylglutamate kinase | N-Acetyl-L-glutamate + ATP -> N-Acetyl-L-glutamyl 5-phosphate + ADP | cytosol | 2.7.2.8 | WP_060979359.1 | -
N-acetyl-g-glutamyl-phosphate reductase | N-Acetyl-L-glutamate 5-semialdehyde + NADP+ + Phosphate <-> N-Acetyl-L-glutamyl 5-phosphate + H+ + NADPH | cytosol | 1.2.1.38 | WP_099046564.1 | -
Acetylornithine transaminase | N2-Acetyl-L-ornithine + 2-Oxoglutarate <-> N-Acetyl-L-glutamate 5-semialdehyde + L-Glutamate | cytosol | 2.6.1.11 | WP_060979591.1 | -
N-acetylornithine deacetylase | N-Acetyl-L-glutamate 5-semialdehyde + H2O -> Acetate + L-Glutamate 5-semialdehyde | cytosol | - | WP_060977308.1 | -
L-glutamate 5-semialdehyde dehydratase (spontaneous) | L-Glutamate 5-semialdehyde -> 1-Pyrroline-5-carboxylate + H+ + H2O | cytosol | - | none (spontaneous) | -
1-pyrroline-5-carboxylate dehydrogenase | 1-Pyrroline-5-carboxylate + 2 H2O + NAD+ -> L-Glutamate + H+ + NADH | cytosol | 1.5.1.12 | WP_060977497.1 | -
Glutamate 5-kinase | ATP + L-Glutamate -> ADP + L-Glutamate 5-phosphate | cytosol | 2.7.2.11 | WP_060978825.1 | -
Glutamate-5-semialdehyde dehydrogenase | L-Glutamate 5-phosphate + H+ + NADPH -> L-Glutamate 5-semialdehyde + NADP+ + Phosphate | cytosol | 1.2.1.41 | WP_060980124.1 | -
Pyrroline-5-carboxylate reductase | 1-Pyrroline-5-carboxylate + 2 H+ + NADPH -> NADP+ + L-Proline | cytosol | 1.5.1.2 | WP_060978751.1 | -
Proline dehydrogenase | FAD + L-Proline -> 1-Pyrroline-5-carboxylate + FADH2 + H+ | cytosol | 1.5.99.8 | WP_060977497.1 | -
Succinylglutamic semialdehyde dehydrogenase | H2O + NAD+ + N2-Succinyl-L-glutamate 5-semialdehyde -> 2 H+ + NADH + N2-Succinyl-L-glutamate | cytosol | 1.2.1.71 | WP_060979981.1 | -
Succinylglutamate desuccinylase | H2O + N2-Succinyl-L-glutamate -> L-Glutamate + Succinate | cytosol | 3.5.1.96 | - | -
Ornithine Decarboxylase | H+ + Ornithine -> CO2 + Putrescine | cytosol | 4.1.1.17 | WP_060979569.1 | -
Putrescine Transaminase | 2-Oxoglutarate + Putrescine -> 4-Aminobutanal + L-Glutamate | cytosol | 2.6.1.82 | - | -
Aminobutyraldehyde dehydrogenase | 4-Aminobutanal + H2O + NAD+ -> 4-Aminobutanoate + 2 H+ + NADH | cytosol | 1.2.1.3 | WP_060979659.1 | -
4-aminobutyrate transaminase | 4-Aminobutanoate + 2-Oxoglutarate -> L-Glutamate + Succinic semialdehyde | cytosol | 2.6.1.19 | - | -
Gamma-hydroxybutyrate dehydrogenase (NADH) | H+ + NADH + Succinic semialdehyde <-> Gamma-hydroxybutyrate + NAD+ | cytosol | 1.1.1.61 | WP_060978273.1 | -
Succinate-semialdehyde dehydrogenase (NAD) | H2O + NAD+ + Succinic semialdehyde -> 2 H+ + NADH + Succinate | cytosol | 1.2.1.24 | WP_060979659.1 | -
Succinate-semialdehyde dehydrogenase (NADP) | H2O + NADP+ + Succinic semialdehyde -> 2 H+ + NADPH + Succinate | cytosol | 1.2.1.79 | WP_060979659.1 | -
Ornithine transaminase | 2-Oxoglutarate + Ornithine -> L-Glutamate + L-Glutamate 5-semialdehyde | cytosol | 2.6.1.13 | WP_060979591.1 | -
Aminopeptidase (pro-gly) | H2O + L-Prolinylglycine -> Glycine + L-Proline | cytosol | - | WP_060977419.1 or WP_060979812.1 or WP_060979968.1 | -
Carbamoyl-phosphate synthase (glutamine-hydrolysing) | 2 ATP + L-Glutamine + H2O + Bicarbonate -> 2 ADP + Carbamoyl phosphate + L-Glutamate + 2 H+ + Phosphate | cytosol | 6.3.5.5 | WP_060979069.1 or WP_060979076.1 or (WP_060979069.1 and WP_060979076.1) | -